Organism: Agromyces aureus AR33, genome GCF_001660485.1 (Actinomycetota); 1 of 12 orthologous groups of one pathway present.

- RluA, 23S rRNA- or tRNA-specific pseudouridine synthase RluA (COG0564; EC 5.4.99.28;EC 5.4.99.29): ATC03_RS11510 (WP_067877095.1, 306 aa)
  uridine(32) in tRNA = pseudouridine(32) in tRNA; uridine(746) in 23S rRNA = pseudouridine(746) in 23S rRNA
Not found in this genome: RlmE (COG0293), RlmF (COG3129), RlmH (COG1576), RlmJ (COG2961), RlmK (COG1092), RlmL (COG0116), RlmM (COG2933), RlmN (COG0820), RlhA (COG0826), MrnC (COG1939), YhaM (COG3481)

Pathway or system: 23S rRNA modification.
